# Biosynthesis of unsaturated fatty acids - Oxalobacter vibrioformis
KEGG pathway ovb01040
Organism: Oxalobacter vibrioformis (Prokaryotes > Bacteria > Betaproteobacteria > Oxalobacter)
Projected from a reference pathway through KEGG orthologs, so not all of it need apply to this organism.
Only part of this genome's gene assignments is listed here.
Class: Metabolism > Lipid metabolism

[Reactions]
- Palmitoyl-CoA => Hexadecanoic acid. Palmitoyl-CoA + H2O <=> CoA + Hexadecanoic acid (R01274, EC 3.1.2.2, 3.1.2.-). Catalysed by acyl-CoA thioesterase I: NB640_08525.
